Organism: Rattus norvegicus (translated from human by orthology)
Evidence: text mining, prediction, high-throughput screens or automatic expansion of pathway diagrams; not curated as such by hand

Text-mined or predicted regulation:
[this gene product] induces transcription of [this gene product] [ExTRI, PAZAR, DoRothEA confidence D; PMID 12733991, 20629094]
Prdm1 induces transcription of [this gene product] [ExTRI; PMID 19776388]
Smad1 induces transcription of [this gene product] [ExTRI; PMID 22945355]
Tfap2a induces transcription of [this gene product] [ARACNe-GTEx, ExTRI, ReMap, DoRothEA confidence C; PMID 18218085]
Tp53 (Cellular tumor antigen p53) induces transcription of [this gene product] [ExTRI; PMID 16636674]
Transcription factors without a cited paper, each regulates transcription of [this gene product]: A0A8I5ZMQ8 [ENCODE-distal, PAZAR, DoRothEA confidence D]; E2f4 [RegNetwork, TRED, DoRothEA confidence D]; E2f6, Ebf1, Ep300, Pax5, Spi1 [ENCODE-distal]; Esr2 [HOCOMOCO, JASPAR, ReMap, DoRothEA confidence C]; Foxa1, Runx1 [PAZAR, DoRothEA confidence D]; Mbd3 [ReMap, DoRothEA confidence D]

Target: Tfap2c
Identifier: A0A8I5XWF9